Activation of BMF and translocation to mitochondria

Organism: Rattus norvegicus
Source: Reactome R-RNO-139910; GO: positive regulation of protein localization to mitochondrion (GO:1903749)

Inferred computationally, by protein orthology, from the curated human pathway; names of forms and residue numbers follow that pathway's proteins.

PMID: 14634621

Part of: Activation of BH3-only proteins

Steps in order:

(1) Phosphorylation of DLC2 by MAPK8
ATP [cytosol] + BMF sequestered to dynein (DLC2) [plasma membrane] => Dynein (DLC2) on microtubules [plasma membrane] + p-BMF [cytosol] + ADP [cytosol]
Catalyst: MAPK8 [cytosol], protein serine/threonine kinase activity (EC 2.7.11.-)
Where:
  BMF sequestered to dynein (DLC2) = complex of Ghost homologue of microtubules, BMF, DYNLL2
  Dynein (DLC2) on microtubules = complex of Ghost homologue of microtubules, DYNLL2
  p-BMF: with phosphorylated residue
PMID: 12591950
Followed by: step 2

(2) Translocation of BMF to mitochondria
p-BMF [cytosol] => p-BMF [mitochondrial outer membrane]
PMID: 11546872

Members (3): Bmf, Dynll2, Mapk8